# Homologous recombination - Enterobacter chengduensis
KEGG pathway echg03440
Organism: Enterobacter chengduensis (Prokaryotes > Bacteria > Enterobacteria > Enterobacter)
The steps and any description are KEGG's general ones. This genome's genes are matched to them by orthology.
Class: Genetic Information Processing > Replication and repair

[Genes]
  recJ (FY206_20240): single-stranded-DNA-specific exonuclease RecJ [K07462; EC 3.1.-.-]
  FY206_01640: single-stranded DNA-binding protein SSB1 [K03111]
  FY206_05150: hypothetical protein [K03111]
  recF (FY206_00015): DNA replication/repair protein RecF [K03629]
  recO (FY206_18435): DNA repair protein RecO [K03584]
  recR (FY206_06525): recombination protein RecR [K06187]
  recA (FY206_19145): recombinase RecA [K03553]
  polA (FY206_24355): DNA polymerase I [K02335; EC 2.7.7.7]
  ruvA (FY206_14725): Holliday junction branch migration protein RuvA [K03550]
  ruvB (FY206_14720): Holliday junction branch migration DNA helicase RuvB [K03551; EC 5.6.2.4]
  ruvC (FY206_14730): crossover junction endodeoxyribonuclease RuvC [K01159; EC 3.1.21.10]
  recG (FY206_00465): ATP-dependent DNA helicase RecG [K03655; EC 5.6.2.4]
  recB (FY206_19780): exodeoxyribonuclease V subunit beta [K03582; EC 3.1.11.5]
  recC (FY206_19790): exodeoxyribonuclease V subunit gamma [K03583; EC 3.1.11.5]
  recD (FY206_19775): exodeoxyribonuclease V subunit alpha [K03581; EC 3.1.11.5]
  dnaE (FY206_04815): DNA polymerase III subunit alpha [K02337; EC 2.7.7.7]
  dnaN (FY206_00010): DNA polymerase III subunit beta [K02338; EC 2.7.7.7]
  FY206_06515: DNA polymerase III subunit gamma/tau [K02343; EC 2.7.7.7]
  holA (FY206_07380): DNA polymerase III subunit delta [K02340; EC 2.7.7.7]
  holB (FY206_09960): DNA polymerase III subunit delta' [K02341; EC 2.7.7.7]
  dnaQ (FY206_04975): DNA polymerase III subunit epsilon [K02342; EC 2.7.7.7]
  FY206_14635: DNA polymerase III subunit theta [K02345; EC 2.7.7.7]
  FY206_24915: DNA polymerase III subunit theta [K02345; EC 2.7.7.7]
  holC (FY206_21940): DNA polymerase III subunit chi [K02339; EC 2.7.7.7]
  FY206_03730: DNA polymerase III subunit psi [K02344; EC 2.7.7.7]
  priA (FY206_23955): primosomal protein N' [K04066; EC 5.6.2.4]
  priB (FY206_02730): primosomal replication protein N [K02686]
  priC (FY206_06500): primosomal replication protein N'' [K04067]
  dnaT (FY206_03645): primosomal protein DnaT [K02317]
